Organism: Solanum lycopersicum
Source: MapMan bin assignment (MapMan store resource 539)

Genes assigned to this bin (2):
- LOC101249247 (anthranilate phosphoribosyltransferase, chloroplastic-like)
- LOC101257271 (anthranilate phosphoribosyltransferase, chloroplastic)

MapMan bin: Amino acid metabolism > shikimate group amino acid biosynthesis > tryptophan > anthranilate phosphoribosyltransferase
Identifier: 4.5.3.2
Parent bin: Amino acid metabolism > shikimate group amino acid biosynthesis > tryptophan
